Organism: Glycine soja
Source: PlantRegMap (part 3 of 4)
Method: promoter scan with the factor's binding motif, no further support

Genes with the motif in their promoter, continued:
glysoja_024497, glysoja_024506, glysoja_024510, glysoja_024517, glysoja_024519, glysoja_024526, glysoja_024547, glysoja_024562, glysoja_024567, glysoja_024568, glysoja_024571, glysoja_024575, glysoja_024576, glysoja_024586, glysoja_024589, glysoja_024600, glysoja_024603, glysoja_024604, glysoja_024605, glysoja_024614, glysoja_024640, glysoja_024649, glysoja_024650, glysoja_024656, glysoja_024662,
glysoja_024666, glysoja_024667, glysoja_024676, glysoja_024680, glysoja_024686, glysoja_024692, glysoja_024695, glysoja_024707, glysoja_024715, glysoja_024717, glysoja_024730, glysoja_024740, glysoja_024745, glysoja_024746, glysoja_024750, glysoja_024751, glysoja_024761, glysoja_024763, glysoja_024767, glysoja_024783, glysoja_024789, glysoja_024807, glysoja_024820, glysoja_024829, glysoja_024844,
glysoja_024845, glysoja_024848, glysoja_024849, glysoja_024851, glysoja_024858, glysoja_024862, glysoja_024870, glysoja_024876, glysoja_024882, glysoja_024886, glysoja_024888, glysoja_024890, glysoja_024896, glysoja_024913, glysoja_024920, glysoja_024923, glysoja_024929, glysoja_024934, glysoja_024942, glysoja_024943, glysoja_024946, glysoja_024952, glysoja_024962, glysoja_024969, glysoja_024977,
glysoja_024987, glysoja_024990, glysoja_024992, glysoja_024995, glysoja_024997, glysoja_024999, glysoja_025000, glysoja_025016, glysoja_025021, glysoja_025023, glysoja_025027, glysoja_025030, glysoja_025031, glysoja_025040, glysoja_025050, glysoja_025051, glysoja_025056, glysoja_025065, glysoja_025067, glysoja_025075, glysoja_025095, glysoja_025110, glysoja_025117, glysoja_025118, glysoja_025121,
glysoja_025122, glysoja_025126, glysoja_025135, glysoja_025169, glysoja_025176, glysoja_025180, glysoja_025191, glysoja_025200, glysoja_025203, glysoja_025210, glysoja_025223, glysoja_025225, glysoja_025226, glysoja_025227, glysoja_025232, glysoja_025239, glysoja_025244, glysoja_025251, glysoja_025253, glysoja_025271, glysoja_025278, glysoja_025280, glysoja_025282, glysoja_025286, glysoja_025304,
glysoja_025306, glysoja_025308, glysoja_025309, glysoja_025312, glysoja_025318, glysoja_025339, glysoja_025343, glysoja_025344, glysoja_025365, glysoja_025373, glysoja_025377, glysoja_025387, glysoja_025396, glysoja_025420, glysoja_025426, glysoja_025427, glysoja_025444, glysoja_025455, glysoja_025456, glysoja_025462, glysoja_025466, glysoja_025475, glysoja_025477, glysoja_025479, glysoja_025489,
glysoja_025516, glysoja_025521, glysoja_025528, glysoja_025529, glysoja_025544, glysoja_025554, glysoja_025560, glysoja_025564, glysoja_025568, glysoja_025592, glysoja_025613, glysoja_025618, glysoja_025619, glysoja_025620, glysoja_025630, glysoja_025661, glysoja_025667, glysoja_025670, glysoja_025674, glysoja_025677, glysoja_025680, glysoja_025686, glysoja_025689, glysoja_025693, glysoja_025694,
glysoja_025698, glysoja_025702, glysoja_025704, glysoja_025718, glysoja_025725, glysoja_025727, glysoja_025738, glysoja_025743, glysoja_025753, glysoja_025759, glysoja_025778, glysoja_025783, glysoja_025797, glysoja_025828, glysoja_025833, glysoja_025837, glysoja_025852, glysoja_025867, glysoja_025868, glysoja_025869, glysoja_025872, glysoja_025878, glysoja_025879, glysoja_025880, glysoja_025897,
glysoja_025901, glysoja_025902, glysoja_025903, glysoja_025923, glysoja_025931, glysoja_025942, glysoja_025944, glysoja_025949, glysoja_025950, glysoja_025951, glysoja_025958, glysoja_025962, glysoja_025970, glysoja_025973, glysoja_025976, glysoja_025981, glysoja_025983, glysoja_025984, glysoja_025990, glysoja_025998, glysoja_026010, glysoja_026011, glysoja_026012, glysoja_026023, glysoja_026025,
glysoja_026026, glysoja_026031, glysoja_026032, glysoja_026038, glysoja_026041, glysoja_026047, glysoja_026053, glysoja_026055, glysoja_026058, glysoja_026063, glysoja_026069, glysoja_026078, glysoja_026083, glysoja_026086, glysoja_026091, glysoja_026092, glysoja_026095, glysoja_026108, glysoja_026110, glysoja_026111, glysoja_026113, glysoja_026122, glysoja_026138, glysoja_026140, glysoja_026162,
glysoja_026165, glysoja_026166, glysoja_026178, glysoja_026193, glysoja_026203, glysoja_026205, glysoja_026206, glysoja_026220, glysoja_026221, glysoja_026224, glysoja_026230, glysoja_026246, glysoja_026250, glysoja_026255, glysoja_026263, glysoja_026264, glysoja_026268, glysoja_026269, glysoja_026281, glysoja_026282, glysoja_026319, glysoja_026322, glysoja_026334, glysoja_026347, glysoja_026351,
glysoja_026352, glysoja_026355, glysoja_026361, glysoja_026366, glysoja_026369, glysoja_026374, glysoja_026380, glysoja_026388, glysoja_026400, glysoja_026402, glysoja_026415, glysoja_026421, glysoja_026449, glysoja_026450, glysoja_026452, glysoja_026456, glysoja_026458, glysoja_026463, glysoja_026467, glysoja_026481, glysoja_026488, glysoja_026490, glysoja_026493, glysoja_026495, glysoja_026508,
glysoja_026520, glysoja_026522, glysoja_026524, glysoja_026535, glysoja_026544, glysoja_026546, glysoja_026555, glysoja_026556, glysoja_026562, glysoja_026563, glysoja_026571, glysoja_026576, glysoja_026577, glysoja_026581, glysoja_026590, glysoja_026603, glysoja_026610, glysoja_026611, glysoja_026614, glysoja_026615, glysoja_026620, glysoja_026624, glysoja_026634, glysoja_026647, glysoja_026655,
glysoja_026656, glysoja_026664, glysoja_026665, glysoja_026667, glysoja_026672, glysoja_026698, glysoja_026732, glysoja_026781, glysoja_026783, glysoja_026792, glysoja_026797, glysoja_026798, glysoja_026808, glysoja_026809, glysoja_026811, glysoja_026818, glysoja_026824, glysoja_026834, glysoja_026839, glysoja_026841, glysoja_026842, glysoja_026845, glysoja_026856, glysoja_026860, glysoja_026880,
glysoja_026886, glysoja_026889, glysoja_026893, glysoja_026895, glysoja_026898, glysoja_026913, glysoja_026920, glysoja_026921, glysoja_026926, glysoja_026939, glysoja_026951, glysoja_026956, glysoja_026963, glysoja_026965, glysoja_026972, glysoja_026976, glysoja_026992, glysoja_026997, glysoja_027005, glysoja_027041, glysoja_027053, glysoja_027055, glysoja_027069, glysoja_027079, glysoja_027080,
glysoja_027094, glysoja_027095, glysoja_027100, glysoja_027105, glysoja_027111, glysoja_027116, glysoja_027117, glysoja_027130, glysoja_027135, glysoja_027147, glysoja_027155, glysoja_027157, glysoja_027163, glysoja_027169, glysoja_027192, glysoja_027199, glysoja_027203, glysoja_027208, glysoja_027210, glysoja_027221, glysoja_027223, glysoja_027234, glysoja_027240, glysoja_027251, glysoja_027256,
glysoja_027261, glysoja_027262, glysoja_027267, glysoja_027269, glysoja_027270, glysoja_027273, glysoja_027285, glysoja_027292, glysoja_027295, glysoja_027296, glysoja_027303, glysoja_027307, glysoja_027331, glysoja_027362, glysoja_027364, glysoja_027384, glysoja_027389, glysoja_027390, glysoja_027394, glysoja_027398, glysoja_027402, glysoja_027421, glysoja_027430, glysoja_027454, glysoja_027457,
glysoja_027462, glysoja_027463, glysoja_027467, glysoja_027468, glysoja_027471, glysoja_027487, glysoja_027488, glysoja_027492, glysoja_027493, glysoja_027507, glysoja_027515, glysoja_027518, glysoja_027530, glysoja_027531, glysoja_027532, glysoja_027543, glysoja_027547, glysoja_027551, glysoja_027552, glysoja_027557, glysoja_027559, glysoja_027561, glysoja_027569, glysoja_027576, glysoja_027584,
glysoja_027585, glysoja_027605, glysoja_027606, glysoja_027614, glysoja_027615, glysoja_027629, glysoja_027638, glysoja_027667, glysoja_027677, glysoja_027683, glysoja_027697, glysoja_027706, glysoja_027712, glysoja_027716, glysoja_027726, glysoja_027727, glysoja_027728, glysoja_027730, glysoja_027731, glysoja_027756, glysoja_027761, glysoja_027762, glysoja_027774, glysoja_027791, glysoja_027794,
glysoja_027810, glysoja_027818, glysoja_027821, glysoja_027828, glysoja_027837, glysoja_027838, glysoja_027845, glysoja_027852, glysoja_027854, glysoja_027857, glysoja_027872, glysoja_027876, glysoja_027879, glysoja_027884, glysoja_027893, glysoja_027905, glysoja_027926, glysoja_027927, glysoja_027938, glysoja_027948, glysoja_027973, glysoja_027975, glysoja_027978, glysoja_027987, glysoja_027989,
glysoja_027990, glysoja_028000, glysoja_028001, glysoja_028006, glysoja_028008, glysoja_028011, glysoja_028019, glysoja_028022, glysoja_028024, glysoja_028034, glysoja_028041, glysoja_028051, glysoja_028053, glysoja_028060, glysoja_028062, glysoja_028066, glysoja_028067, glysoja_028070, glysoja_028071, glysoja_028075, glysoja_028076, glysoja_028079, glysoja_028090, glysoja_028100, glysoja_028101,
glysoja_028104, glysoja_028110, glysoja_028112, glysoja_028117, glysoja_028130, glysoja_028133, glysoja_028149, glysoja_028156, glysoja_028160, glysoja_028162, glysoja_028166, glysoja_028168, glysoja_028176, glysoja_028193, glysoja_028198, glysoja_028205, glysoja_028213, glysoja_028215, glysoja_028222, glysoja_028224, glysoja_028226, glysoja_028233, glysoja_028240, glysoja_028241, glysoja_028252,
glysoja_028254, glysoja_028261, glysoja_028263, glysoja_028266, glysoja_028273, glysoja_028310, glysoja_028313, glysoja_028367, glysoja_028371, glysoja_028372, glysoja_028377, glysoja_028378, glysoja_028384, glysoja_028386, glysoja_028399, glysoja_028402, glysoja_028412, glysoja_028452, glysoja_028454, glysoja_028471, glysoja_028475, glysoja_028490, glysoja_028513, glysoja_028517, glysoja_028518,
glysoja_028522, glysoja_028531, glysoja_028544, glysoja_028557, glysoja_028565, glysoja_028579, glysoja_028594, glysoja_028599, glysoja_028608, glysoja_028616, glysoja_028621, glysoja_028624, glysoja_028626, glysoja_028632, glysoja_028638, glysoja_028646, glysoja_028663, glysoja_028673, glysoja_028676, glysoja_028688, glysoja_028690, glysoja_028692, glysoja_028704, glysoja_028727, glysoja_028739,
glysoja_028751, glysoja_028755, glysoja_028760, glysoja_028803, glysoja_028804, glysoja_028809, glysoja_028810, glysoja_028811, glysoja_028819, glysoja_028822, glysoja_028823, glysoja_028824, glysoja_028827, glysoja_028834, glysoja_028836, glysoja_028849, glysoja_028851, glysoja_028858, glysoja_028861, glysoja_028863, glysoja_028881, glysoja_028888, glysoja_028899, glysoja_028902, glysoja_028904,
glysoja_028906, glysoja_028909, glysoja_028932, glysoja_028933, glysoja_028939, glysoja_028941, glysoja_028944, glysoja_028951, glysoja_028954, glysoja_028957, glysoja_028965, glysoja_028976, glysoja_028977, glysoja_028980, glysoja_028981, glysoja_029003, glysoja_029010, glysoja_029014, glysoja_029018, glysoja_029019, glysoja_029026, glysoja_029028, glysoja_029032, glysoja_029035, glysoja_029039,
glysoja_029041, glysoja_029069, glysoja_029076, glysoja_029079, glysoja_029084, glysoja_029090, glysoja_029100, glysoja_029111, glysoja_029114, glysoja_029119, glysoja_029123, glysoja_029127, glysoja_029128, glysoja_029134, glysoja_029150, glysoja_029151, glysoja_029153, glysoja_029155, glysoja_029156, glysoja_029163, glysoja_029166, glysoja_029168, glysoja_029170, glysoja_029172, glysoja_029175,
glysoja_029187, glysoja_029189, glysoja_029191, glysoja_029192, glysoja_029193, glysoja_029194, glysoja_029212, glysoja_029214, glysoja_029216, glysoja_029220, glysoja_029227, glysoja_029235, glysoja_029238, glysoja_029240, glysoja_029248, glysoja_029256, glysoja_029258, glysoja_029261, glysoja_029267, glysoja_029284, glysoja_029296, glysoja_029300, glysoja_029323, glysoja_029330, glysoja_029341,
glysoja_029349, glysoja_029354, glysoja_029355, glysoja_029381, glysoja_029382, glysoja_029383, glysoja_029384, glysoja_029391, glysoja_029400, glysoja_029401, glysoja_029402, glysoja_029405, glysoja_029417, glysoja_029420, glysoja_029424, glysoja_029426, glysoja_029432, glysoja_029445, glysoja_029492, glysoja_029498, glysoja_029509, glysoja_029526, glysoja_029542, glysoja_029548, glysoja_029554,
glysoja_029558, glysoja_029559, glysoja_029561, glysoja_029562, glysoja_029563, glysoja_029566, glysoja_029568, glysoja_029569, glysoja_029581, glysoja_029584, glysoja_029586, glysoja_029587, glysoja_029598, glysoja_029610, glysoja_029618, glysoja_029622, glysoja_029629, glysoja_029630, glysoja_029636, glysoja_029637, glysoja_029640, glysoja_029667, glysoja_029669, glysoja_029670, glysoja_029687,
glysoja_029689, glysoja_029697, glysoja_029701, glysoja_029706, glysoja_029710, glysoja_029715, glysoja_029717, glysoja_029726, glysoja_029729, glysoja_029732, glysoja_029737, glysoja_029758, glysoja_029765, glysoja_029769, glysoja_029780, glysoja_029781, glysoja_029794, glysoja_029801, glysoja_029809, glysoja_029812, glysoja_029813, glysoja_029817, glysoja_029822, glysoja_029825, glysoja_029831,
glysoja_029833, glysoja_029834, glysoja_029836, glysoja_029841, glysoja_029855, glysoja_029862, glysoja_029874, glysoja_029876, glysoja_029881, glysoja_029884, glysoja_029906, glysoja_029911, glysoja_029926, glysoja_029931, glysoja_029945, glysoja_029956, glysoja_029977, glysoja_029980, glysoja_029981, glysoja_030002, glysoja_030006, glysoja_030011, glysoja_030013, glysoja_030015, glysoja_030017,
glysoja_030019, glysoja_030033, glysoja_030034, glysoja_030041, glysoja_030042, glysoja_030043, glysoja_030045, glysoja_030048, glysoja_030057, glysoja_030067, glysoja_030077, glysoja_030080, glysoja_030092, glysoja_030093, glysoja_030101, glysoja_030102, glysoja_030104, glysoja_030107, glysoja_030108, glysoja_030111, glysoja_030113, glysoja_030115, glysoja_030121, glysoja_030139, glysoja_030151,
glysoja_030160, glysoja_030161, glysoja_030162, glysoja_030166, glysoja_030172, glysoja_030190, glysoja_030197, glysoja_030215, glysoja_030217, glysoja_030224, glysoja_030230, glysoja_030232, glysoja_030237, glysoja_030238, glysoja_030254, glysoja_030255, glysoja_030258, glysoja_030263, glysoja_030264, glysoja_030265, glysoja_030290, glysoja_030292, glysoja_030296, glysoja_030297, glysoja_030299,
glysoja_030308, glysoja_030312, glysoja_030323, glysoja_030329, glysoja_030332, glysoja_030346, glysoja_030356, glysoja_030359, glysoja_030360, glysoja_030377, glysoja_030381, glysoja_030388, glysoja_030393, glysoja_030420, glysoja_030428, glysoja_030441, glysoja_030443, glysoja_030444, glysoja_030464, glysoja_030465, glysoja_030474, glysoja_030477, glysoja_030480, glysoja_030484, glysoja_030489,
glysoja_030496, glysoja_030497, glysoja_030503, glysoja_030508, glysoja_030509, glysoja_030517, glysoja_030521, glysoja_030531, glysoja_030549, glysoja_030553, glysoja_030574, glysoja_030577, glysoja_030591, glysoja_030593, glysoja_030598, glysoja_030601, glysoja_030604, glysoja_030608, glysoja_030610, glysoja_030622, glysoja_030623, glysoja_030625, glysoja_030635, glysoja_030636, glysoja_030644,
glysoja_030647, glysoja_030667, glysoja_030675, glysoja_030676, glysoja_030684, glysoja_030694, glysoja_030704, glysoja_030707, glysoja_030726, glysoja_030728, glysoja_030731, glysoja_030735, glysoja_030739, glysoja_030740, glysoja_030768, glysoja_030777, glysoja_030782, glysoja_030792, glysoja_030793, glysoja_030798, glysoja_030801, glysoja_030803, glysoja_030810, glysoja_030817, glysoja_030827,
glysoja_030829, glysoja_030832, glysoja_030849, glysoja_030852, glysoja_030875, glysoja_030882, glysoja_030896, glysoja_030900, glysoja_030918, glysoja_030922, glysoja_030928, glysoja_030930, glysoja_030934, glysoja_030941, glysoja_030949, glysoja_030963, glysoja_030969, glysoja_030977, glysoja_030991, glysoja_031004, glysoja_031014, glysoja_031015, glysoja_031017, glysoja_031018, glysoja_031022,
glysoja_031024, glysoja_031031, glysoja_031045, glysoja_031050, glysoja_031063, glysoja_031105, glysoja_031107, glysoja_031124, glysoja_031128, glysoja_031130, glysoja_031146, glysoja_031151, glysoja_031154, glysoja_031161, glysoja_031169, glysoja_031175, glysoja_031177, glysoja_031182, glysoja_031184, glysoja_031186, glysoja_031187, glysoja_031194, glysoja_031199, glysoja_031208, glysoja_031219,
glysoja_031225, glysoja_031227, glysoja_031250, glysoja_031258, glysoja_031259, glysoja_031269, glysoja_031272, glysoja_031276, glysoja_031282, glysoja_031284, glysoja_031287, glysoja_031303, glysoja_031315, glysoja_031317, glysoja_031327, glysoja_031328, glysoja_031336, glysoja_031344, glysoja_031362, glysoja_031364, glysoja_031369, glysoja_031370, glysoja_031371, glysoja_031381, glysoja_031382,
glysoja_031389, glysoja_031403, glysoja_031413, glysoja_031428, glysoja_031434, glysoja_031446, glysoja_031448, glysoja_031456, glysoja_031467, glysoja_031468, glysoja_031473, glysoja_031479, glysoja_031482, glysoja_031493, glysoja_031496, glysoja_031512, glysoja_031522, glysoja_031530, glysoja_031545, glysoja_031546, glysoja_031549, glysoja_031555, glysoja_031568, glysoja_031573, glysoja_031604,
glysoja_031610, glysoja_031632, glysoja_031633, glysoja_031640, glysoja_031645, glysoja_031649, glysoja_031654, glysoja_031657, glysoja_031663, glysoja_031664, glysoja_031669, glysoja_031683, glysoja_031704, glysoja_031706, glysoja_031722, glysoja_031725, glysoja_031732, glysoja_031735, glysoja_031736, glysoja_031737, glysoja_031747, glysoja_031766, glysoja_031780, glysoja_031788, glysoja_031797,
glysoja_031798, glysoja_031801, glysoja_031802, glysoja_031808, glysoja_031811, glysoja_031815, glysoja_031823, glysoja_031837, glysoja_031838, glysoja_031843, glysoja_031855, glysoja_031861, glysoja_031863, glysoja_031872, glysoja_031877, glysoja_031903, glysoja_031921, glysoja_031928, glysoja_031930, glysoja_031937, glysoja_031947, glysoja_031961, glysoja_031962, glysoja_031970, glysoja_031971,
glysoja_031988, glysoja_031993, glysoja_031995, glysoja_031999, glysoja_032008, glysoja_032037, glysoja_032040, glysoja_032042, glysoja_032054, glysoja_032055, glysoja_032061, glysoja_032065, glysoja_032074, glysoja_032098, glysoja_032101, glysoja_032106, glysoja_032110, glysoja_032114, glysoja_032126, glysoja_032136, glysoja_032142, glysoja_032151, glysoja_032160, glysoja_032174, glysoja_032188,
glysoja_032194, glysoja_032218, glysoja_032222, glysoja_032223, glysoja_032227, glysoja_032231, glysoja_032237, glysoja_032241, glysoja_032245, glysoja_032252, glysoja_032253, glysoja_032254, glysoja_032255, glysoja_032267, glysoja_032268, glysoja_032272, glysoja_032275, glysoja_032279, glysoja_032290, glysoja_032318, glysoja_032320, glysoja_032322, glysoja_032325, glysoja_032331, glysoja_032335,
glysoja_032361, glysoja_032367, glysoja_032373, glysoja_032378, glysoja_032381, glysoja_032385, glysoja_032395, glysoja_032416, glysoja_032418, glysoja_032424, glysoja_032428, glysoja_032438, glysoja_032442, glysoja_032453, glysoja_032459, glysoja_032469, glysoja_032473, glysoja_032477, glysoja_032480, glysoja_032488, glysoja_032499, glysoja_032512, glysoja_032515, glysoja_032529, glysoja_032532,
glysoja_032546, glysoja_032547, glysoja_032559, glysoja_032570, glysoja_032578, glysoja_032579, glysoja_032584, glysoja_032586, glysoja_032588, glysoja_032615, glysoja_032626, glysoja_032628, glysoja_032633, glysoja_032637, glysoja_032646, glysoja_032649, glysoja_032655, glysoja_032664, glysoja_032668, glysoja_032683, glysoja_032695, glysoja_032703, glysoja_032721, glysoja_032725, glysoja_032726,
glysoja_032728, glysoja_032729, glysoja_032745, glysoja_032756, glysoja_032770, glysoja_032779, glysoja_032792, glysoja_032802, glysoja_032817, glysoja_032818, glysoja_032829, glysoja_032838, glysoja_032839, glysoja_032841, glysoja_032851, glysoja_032861, glysoja_032863, glysoja_032864, glysoja_032866, glysoja_032867, glysoja_032869, glysoja_032877, glysoja_032880, glysoja_032884, glysoja_032889,
glysoja_032898, glysoja_032905, glysoja_032908, glysoja_032910, glysoja_032919, glysoja_032925, glysoja_032928, glysoja_032929, glysoja_032946, glysoja_032978, glysoja_033002, glysoja_033014, glysoja_033033, glysoja_033049, glysoja_033054, glysoja_033055, glysoja_033069, glysoja_033073, glysoja_033077, glysoja_033084, glysoja_033095, glysoja_033105, glysoja_033112, glysoja_033122, glysoja_033128,
glysoja_033143, glysoja_033149, glysoja_033155, glysoja_033163, glysoja_033180, glysoja_033199, glysoja_033206, glysoja_033210, glysoja_033212, glysoja_033227, glysoja_033228, glysoja_033249, glysoja_033253, glysoja_033255, glysoja_033256, glysoja_033262, glysoja_033267, glysoja_033296, glysoja_033298, glysoja_033307, glysoja_033313, glysoja_033321, glysoja_033324, glysoja_033325, glysoja_033327,
glysoja_033335, glysoja_033342, glysoja_033343, glysoja_033344, glysoja_033349, glysoja_033358, glysoja_033368, glysoja_033371, glysoja_033380, glysoja_033414, glysoja_033424, glysoja_033425, glysoja_033437, glysoja_033438, glysoja_033450, glysoja_033451, glysoja_033455, glysoja_033457, glysoja_033459, glysoja_033462, glysoja_033463, glysoja_033478, glysoja_033486, glysoja_033494, glysoja_033497,
glysoja_033503, glysoja_033520, glysoja_033525, glysoja_033542, glysoja_033549, glysoja_033551, glysoja_033565, glysoja_033569, glysoja_033584, glysoja_033591, glysoja_033599, glysoja_033615, glysoja_033642, glysoja_033644, glysoja_033656, glysoja_033660, glysoja_033662, glysoja_033667, glysoja_033668, glysoja_033670, glysoja_033688, glysoja_033692, glysoja_033695, glysoja_033706, glysoja_033711,
glysoja_033724, glysoja_033728, glysoja_033730, glysoja_033731, glysoja_033733, glysoja_033734, glysoja_033739, glysoja_033747, glysoja_033799, glysoja_033803, glysoja_033822, glysoja_033827, glysoja_033830, glysoja_033842, glysoja_033846, glysoja_033873, glysoja_033876, glysoja_033880, glysoja_033892, glysoja_033893, glysoja_033898, glysoja_033905, glysoja_033911, glysoja_033912, glysoja_033919,
glysoja_033925, glysoja_033926, glysoja_033929, glysoja_033940, glysoja_033952, glysoja_033954, glysoja_033960, glysoja_033965, glysoja_033999, glysoja_034004, glysoja_034027, glysoja_034034, glysoja_034035, glysoja_034037, glysoja_034051, glysoja_034059, glysoja_034062, glysoja_034064, glysoja_034065, glysoja_034067, glysoja_034070, glysoja_034072, glysoja_034078, glysoja_034104, glysoja_034107,
glysoja_034110, glysoja_034124, glysoja_034134, glysoja_034146, glysoja_034147, glysoja_034161, glysoja_034189, glysoja_034192, glysoja_034199, glysoja_034229, glysoja_034235, glysoja_034237, glysoja_034245, glysoja_034261, glysoja_034264, glysoja_034269, glysoja_034275, glysoja_034281, glysoja_034283, glysoja_034292, glysoja_034304, glysoja_034314, glysoja_034324, glysoja_034329, glysoja_034331,
glysoja_034337, glysoja_034341, glysoja_034342, glysoja_034351, glysoja_034357, glysoja_034359, glysoja_034366, glysoja_034378, glysoja_034380, glysoja_034385, glysoja_034394, glysoja_034400, glysoja_034407, glysoja_034408, glysoja_034410, glysoja_034429, glysoja_034430, glysoja_034438, glysoja_034444, glysoja_034448, glysoja_034450, glysoja_034458, glysoja_034461, glysoja_034467, glysoja_034501,
glysoja_034508, glysoja_034521, glysoja_034532, glysoja_034542, glysoja_034551, glysoja_034555, glysoja_034563, glysoja_034570, glysoja_034574, glysoja_034577, glysoja_034584, glysoja_034585, glysoja_034601, glysoja_034603, glysoja_034606, glysoja_034612, glysoja_034614, glysoja_034616, glysoja_034630, glysoja_034632, glysoja_034639, glysoja_034651, glysoja_034681, glysoja_034683, glysoja_034685,
glysoja_034688, glysoja_034690, glysoja_034692, glysoja_034704, glysoja_034722, glysoja_034738, glysoja_034753, glysoja_034761, glysoja_034771, glysoja_034775, glysoja_034776, glysoja_034779, glysoja_034782, glysoja_034784, glysoja_034787, glysoja_034828, glysoja_034832, glysoja_034836, glysoja_034837, glysoja_034841, glysoja_034856, glysoja_034895, glysoja_034898, glysoja_034917, glysoja_034925,
glysoja_034928, glysoja_034929, glysoja_034931, glysoja_034949, glysoja_034954, glysoja_034962, glysoja_034973, glysoja_034989, glysoja_034993, glysoja_034999, glysoja_035021, glysoja_035026, glysoja_035028, glysoja_035045, glysoja_035046, glysoja_035049, glysoja_035058, glysoja_035072, glysoja_035094, glysoja_035096, glysoja_035108, glysoja_035109, glysoja_035111, glysoja_035121, glysoja_035141,
glysoja_035150, glysoja_035151, glysoja_035152, glysoja_035156, glysoja_035164, glysoja_035165, glysoja_035176, glysoja_035191, glysoja_035193, glysoja_035214, glysoja_035219, glysoja_035229, glysoja_035230, glysoja_035244, glysoja_035245, glysoja_035249, glysoja_035251, glysoja_035253, glysoja_035264, glysoja_035269, glysoja_035282, glysoja_035291, glysoja_035300, glysoja_035303, glysoja_035309,
glysoja_035320, glysoja_035332, glysoja_035334, glysoja_035336, glysoja_035339, glysoja_035345, glysoja_035346, glysoja_035348, glysoja_035350, glysoja_035352, glysoja_035387, glysoja_035390, glysoja_035393, glysoja_035394, glysoja_035395, glysoja_035416, glysoja_035426, glysoja_035431, glysoja_035439, glysoja_035443, glysoja_035444, glysoja_035453, glysoja_035457, glysoja_035462, glysoja_035468,
glysoja_035472, glysoja_035483, glysoja_035486, glysoja_035491, glysoja_035496, glysoja_035497, glysoja_035506, glysoja_035515, glysoja_035525, glysoja_035548, glysoja_035552, glysoja_035567, glysoja_035570, glysoja_035572, glysoja_035574, glysoja_035575, glysoja_035583, glysoja_035586, glysoja_035587, glysoja_035589, glysoja_035592, glysoja_035603, glysoja_035611, glysoja_035633, glysoja_035636,
glysoja_035653, glysoja_035669, glysoja_035670, glysoja_035678, glysoja_035685, glysoja_035709, glysoja_035712, glysoja_035721, glysoja_035728, glysoja_035732, glysoja_035743, glysoja_035757, glysoja_035762, glysoja_035767, glysoja_035776, glysoja_035796, glysoja_035798, glysoja_035801, glysoja_035807, glysoja_035810, glysoja_035815, glysoja_035817, glysoja_035832, glysoja_035846, glysoja_035851,
glysoja_035853, glysoja_035854, glysoja_035884, glysoja_035885, glysoja_035899, glysoja_035905, glysoja_035929, glysoja_035930, glysoja_035933, glysoja_035936, glysoja_035939, glysoja_035948, glysoja_035959, glysoja_035970, glysoja_035983, glysoja_036003, glysoja_036006, glysoja_036013, glysoja_036015, glysoja_036018, glysoja_036025, glysoja_036028, glysoja_036033, glysoja_036045, glysoja_036052,
glysoja_036059, glysoja_036060, glysoja_036061, glysoja_036063, glysoja_036066, glysoja_036069, glysoja_036070, glysoja_036089, glysoja_036093, glysoja_036105, glysoja_036112, glysoja_036121, glysoja_036123, glysoja_036129, glysoja_036138, glysoja_036140, glysoja_036148, glysoja_036162, glysoja_036179, glysoja_036180, glysoja_036184, glysoja_036190, glysoja_036191, glysoja_036209, glysoja_036215,
glysoja_036221, glysoja_036225, glysoja_036226, glysoja_036229, glysoja_036235, glysoja_036237, glysoja_036252, glysoja_036254, glysoja_036257, glysoja_036266, glysoja_036275, glysoja_036277, glysoja_036286, glysoja_036303, glysoja_036321, glysoja_036348, glysoja_036360, glysoja_036361, glysoja_036363, glysoja_036364, glysoja_036368, glysoja_036371, glysoja_036374, glysoja_036385, glysoja_036387,
glysoja_036393, glysoja_036401, glysoja_036403, glysoja_036404, glysoja_036412, glysoja_036413, glysoja_036417, glysoja_036422, glysoja_036428, glysoja_036432, glysoja_036434, glysoja_036461, glysoja_036471, glysoja_036479, glysoja_036486, glysoja_036493, glysoja_036496, glysoja_036497, glysoja_036512, glysoja_036514, glysoja_036517, glysoja_036532, glysoja_036535, glysoja_036538, glysoja_036541,
glysoja_036548, glysoja_036554, glysoja_036562, glysoja_036563, glysoja_036564, glysoja_036574, glysoja_036586, glysoja_036588, glysoja_036589, glysoja_036593, glysoja_036594, glysoja_036606, glysoja_036617, glysoja_036620, glysoja_036635, glysoja_036636, glysoja_036642, glysoja_036674, glysoja_036678, glysoja_036688, glysoja_036700, glysoja_036706, glysoja_036708, glysoja_036709, glysoja_036712,
glysoja_036714, glysoja_036717, glysoja_036720, glysoja_036724, glysoja_036727, glysoja_036738, glysoja_036747, glysoja_036752, glysoja_036755, glysoja_036765, glysoja_036788, glysoja_036806, glysoja_036815, glysoja_036820, glysoja_036821, glysoja_036829, glysoja_036834, glysoja_036836, glysoja_036839, glysoja_036843, glysoja_036846, glysoja_036849, glysoja_036851, glysoja_036855, glysoja_036856,
glysoja_036868, glysoja_036887, glysoja_036902, glysoja_036909, glysoja_036910, glysoja_036912, glysoja_036917, glysoja_036923, glysoja_036933, glysoja_036953, glysoja_036963, glysoja_036966, glysoja_036968, glysoja_036979, glysoja_036980, glysoja_036982, glysoja_036984, glysoja_036985, glysoja_036988, glysoja_036992, glysoja_036996, glysoja_036999, glysoja_037011, glysoja_037013, glysoja_037022

Regulon: glysoja_006868 targets
